Selenocysteinyl-tRNA(Sec) biosynthesis in [Clostridium] cellulosi

Class: Aminoacyl-tRNA biosynthesis. Proteins placed by automatic annotation (unreviewed entries).

Sub-pathway: L-seryl-tRNA(Sec) from L-serine and tRNA(Sec)
Step 1 of 1: serine--tRNA ligase (EC 6.1.1.11). Genes: serS (CCDG5_2080, A0A078KVD9)
  tRNA(Ser) + L-serine + ATP = L-seryl-tRNA(Ser) + AMP + diphosphate + H(+) [RHEA:12292]
  tRNA(Sec) + L-serine + ATP = L-seryl-tRNA(Sec) + AMP + diphosphate + H(+) [RHEA:42580]
